A KEGG organism pathway
Organism: Providencia zhejiangensis (Prokaryotes > Bacteria > Enterobacteria > Providencia)
The steps and any description are KEGG's general ones. This genome's genes are matched to them by orthology.
Only part of this genome's gene assignments is listed here.

Reaction sequence 1
1) Pyruvate + Thiamin diphosphate => 2-(alpha-Hydroxyethyl)thiamine diphosphate. Pyruvate + Thiamin diphosphate <=> 2-(alpha-Hydroxyethyl)thiamine diphosphate + CO2 (R00014, EC 1.2.4.1). Catalysed by pyruvate dehydrogenase E1 component: aceE (ACE2AM_06530).
2) 2-(alpha-Hydroxyethyl)thiamine diphosphate + Enzyme N6-(lipoyl)lysine <=> [Dihydrolipoyllysine-residue acetyltransferase] S-acetyldihydrolipoyllysine + Thiamin diphosphate (R03270, EC 1.2.4.1). Catalysed by pyruvate dehydrogenase E1 component: aceE.
3) [Dihydrolipoyllysine-residue acetyltransferase] S-acetyldihydrolipoyllysine => Acetyl-CoA + Enzyme N6-(dihydrolipoyl)lysine. Acetyl-CoA + Enzyme N6-(dihydrolipoyl)lysine <=> CoA + [Dihydrolipoyllysine-residue acetyltransferase] S-acetyldihydrolipoyllysine (R02569, EC 2.3.1.12). Catalysed by pyruvate dehydrogenase E2 component (dihydrolipoyllysine-residue acetyltransferase): aceF (ACE2AM_06535).
- Alternative to steps 1-3: Pyruvate => Acetyl-CoA. Pyruvate + CoA + NAD+ <=> Acetyl-CoA + CO2 + NADH + H+ (R00209, EC 1.2.1.104). Catalysed by pyruvate dehydrogenase E1 component: aceE; dihydrolipoyl dehydrogenase: lpdA (ACE2AM_06540); pyruvate dehydrogenase E2 component (dihydrolipoyllysine-residue acetyltransferase): aceF.
4) Enzyme N6-(dihydrolipoyl)lysine <=> Enzyme N6-(lipoyl)lysine. Enzyme N6-(dihydrolipoyl)lysine + NAD+ <=> Enzyme N6-(lipoyl)lysine + NADH + H+ (R07618, EC 1.8.1.4). Catalysed by dihydrolipoyl dehydrogenase: lpdA.

Reaction sequence 2
1) Octanoyl-[acp] => [Lipoyl-carrier protein E2]-N6-octanoyl-L-lysine. Octanoyl-[acp] + Lipoyl-carrier protein E2 <=> [Lipoyl-carrier protein E2]-N6-octanoyl-L-lysine + Acyl-carrier protein (R12427, EC 2.3.1.181). Catalysed by lipoyl(octanoyl) transferase: lipB (ACE2AM_14690).
2) [Lipoyl-carrier protein E2]-N6-octanoyl-L-lysine => Enzyme N6-(dihydrolipoyl)lysine. [Lipoyl-carrier protein E2]-N6-octanoyl-L-lysine + [Fe-S] cluster scaffold protein carrying a [4Fe-4S]2+ cluster + 2 S-Adenosyl-L-methionine + 2 Reduced [2Fe-2S] ferredoxin + 8 H+ <=> Enzyme N6-(dihydrolipoyl)lysine + [Fe-S] cluster scaffold protein + 2 Hydrogen sulfide + 4 Fe2+ + 2 L-Methionine + 2 5'-Deoxyadenosine + 2 Oxidized [2Fe-2S] ferredoxin (R12423, EC 2.8.1.8). Catalysed by lipoyl synthase: lipA (ACE2AM_14695).
3) From the substrate of step 1: Octanoyl-[acp] => [Glycine cleavage system H]-N6-octanoyl-L-lysine. Octanoyl-[acp] + Glycine cleavage system H <=> [Glycine cleavage system H]-N6-octanoyl-L-lysine + Acyl-carrier protein (R12428, EC 2.3.1.181). Catalysed by lipoyl(octanoyl) transferase: lipB.
4) [Glycine cleavage system H]-N6-octanoyl-L-lysine => Dihydrolipoylprotein. [Glycine cleavage system H]-N6-octanoyl-L-lysine + [Fe-S] cluster scaffold protein carrying a [4Fe-4S]2+ cluster + 2 S-Adenosyl-L-methionine + 2 Reduced [2Fe-2S] ferredoxin + 8 H+ <=> Dihydrolipoylprotein + [Fe-S] cluster scaffold protein + 2 Hydrogen sulfide + 4 Fe2+ + 2 L-Methionine + 2 5'-Deoxyadenosine + 2 Oxidized [2Fe-2S] ferredoxin (R12424, EC 2.8.1.8). Catalysed by lipoyl synthase: lipA.

Reaction sequence 3
1) Glycine + Lipoylprotein <=> [Protein]-S8-aminomethyldihydrolipoyllysine + CO2 (R03425, EC 1.4.4.2). Catalysed by glycine cleavage system P protein (glycine dehydrogenase): gcvP (ACE2AM_06675).
2) [Protein]-S8-aminomethyldihydrolipoyllysine + Tetrahydrofolate <=> Dihydrolipoylprotein + 5,10-Methylenetetrahydrofolate + Ammonia (R04125, EC 2.1.2.10). Catalysed by glycine cleavage system T protein (aminomethyltransferase): gcvT (ACE2AM_06665).
3) Dihydrolipoylprotein <=> Lipoylprotein. Dihydrolipoylprotein + NAD+ <=> Lipoylprotein + NADH + H+ (R03815, EC 1.8.1.4). Catalysed by dihydrolipoyl dehydrogenase: lpdA.
4) From the substrate of step 2: Glycine + Tetrahydrofolate => Ammonia + 5,10-Methylenetetrahydrofolate. Glycine + Tetrahydrofolate + NAD+ <=> 5,10-Methylenetetrahydrofolate + Ammonia + CO2 + NADH + H+ (R01221, EC 1.4.1.27). Catalysed by glycine cleavage system P protein (glycine dehydrogenase): gcvP; dihydrolipoyl dehydrogenase: lpdA; glycine cleavage system T protein (aminomethyltransferase): gcvT; glycine cleavage system H protein: gcvH (ACE2AM_06670).

Further reactions
- 2-Oxoglutarate + Thiamin diphosphate => 3-Carboxy-1-hydroxypropyl-ThPP. 2-Oxoglutarate + Thiamin diphosphate <=> 3-Carboxy-1-hydroxypropyl-ThPP + CO2 (R00621, EC 1.2.4.2). Catalysed by 2-oxoglutarate dehydrogenase E1 component: sucA (ACE2AM_14365).
- 3-Carboxy-1-hydroxypropyl-ThPP + Enzyme N6-(lipoyl)lysine <=> [Dihydrolipoyllysine-residue succinyltransferase] S-succinyldihydrolipoyllysine + Thiamin diphosphate (R03316, EC 1.2.4.2). Catalysed by 2-oxoglutarate dehydrogenase E1 component: sucA.
- [Dihydrolipoyllysine-residue succinyltransferase] S-glutaryldihydrolipoyllysine => Enzyme N6-(dihydrolipoyl)lysine + Glutaryl-CoA. Glutaryl-CoA + Enzyme N6-(dihydrolipoyl)lysine <=> CoA + [Dihydrolipoyllysine-residue succinyltransferase] S-glutaryldihydrolipoyllysine (R02571, EC 2.3.1.61). Catalysed by 2-oxoglutarate dehydrogenase E2 component (dihydrolipoamide succinyltransferase): odhB (ACE2AM_14360).
- [Dihydrolipoyllysine-residue succinyltransferase] S-succinyldihydrolipoyllysine => Succinyl-CoA + Enzyme N6-(dihydrolipoyl)lysine. Succinyl-CoA + Enzyme N6-(dihydrolipoyl)lysine <=> CoA + [Dihydrolipoyllysine-residue succinyltransferase] S-succinyldihydrolipoyllysine (R02570, EC 2.3.1.61). Catalysed by 2-oxoglutarate dehydrogenase E2 component (dihydrolipoamide succinyltransferase): odhB.

Name of this pathway: Lipoic acid metabolism - Providencia zhejiangensis
KEGG pathway pzn00785
Class: Metabolism > Metabolism of cofactors and vitamins

Modules complete in this genome
- Glycine cleavage system (M00621)
- Pyruvate oxidation, pyruvate => acetyl-CoA (M00307)
- Lipoic acid biosynthesis, plants and bacteria, octanoyl-ACP => dihydrolipoyl-E2/H (M00881)
